A KEGG organism pathway
Organism: Methylorubrum extorquens DM4 (Prokaryotes > Bacteria > Alphaproteobacteria > Methylorubrum)
The steps and any description are KEGG's general ones. This genome's genes are matched to them by orthology.

Reaction sequence 1 (genes listed for only part of it):
1) L-Glutamate => 4-Aminobutanoate. Reaction R00261. No gene is listed for this step.
2) 4-Aminobutanoate <=> Succinate semialdehyde. 4-Aminobutanoate + Pyruvate <=> Succinate semialdehyde + L-Alanine (R10178, EC 2.6.1.96). Catalysed by 4-aminobutyrate---pyruvate transaminase: METDI3676.
3) Succinate semialdehyde => Succinate. Succinate semialdehyde + NAD+ + H2O <=> Succinate + NADH + H+ (R00713, EC 1.2.1.16). Catalysed by succinate-semialdehyde dehydrogenase / glutarate-semialdehyde dehydrogenase: METDI5208, p1METDI0060. Alternatively: Succinate semialdehyde + NADP+ + H2O <=> Succinate + NADPH + H+ (R00714, EC 1.2.1.16, 1.2.1.79). Catalysed by succinate-semialdehyde dehydrogenase / glutarate-semialdehyde dehydrogenase: METDI5208, p1METDI0060.

Further reactions:
- L-Glutamate <=> Ammonia + 2-Oxoglutarate. L-Glutamate + NADP+ + H2O <=> 2-Oxoglutarate + Ammonia + NADPH + H+ (R00248, EC 1.4.1.13, 1.4.1.4). Catalysed by glutamate dehydrogenase (NADP+): gdhA (METDI4483); glutamate synthase (NADPH) large chain: gltB (METDI4057); glutamate synthase (NADPH) small chain: gltD (METDI4058).
- L-Glutamine + 2-Oxoglutarate => L-Glutamate. 2 L-Glutamate + NADP+ <=> L-Glutamine + 2-Oxoglutarate + NADPH + H+ (R00114, EC 1.4.1.13). Catalysed by glutamate synthase (NADPH) large chain: gltB; glutamate synthase (NADPH) small chain: gltD.
- L-Glutamate => L-Glutamine. ATP + L-Glutamate + Ammonia <=> ADP + Orthophosphate + L-Glutamine (R00253, EC 6.3.1.2). Catalysed by glutamine synthetase: glnA (METDI2616), glnII (METDI3157), glnA (METDI3158), METDI4690.
- L-Glutamine => Ammonia + L-Glutamate. L-Glutamine + H2O <=> L-Glutamate + Ammonia (R00256, EC 3.5.1.2, 6.3.5.5). Catalysed by glutaminase: glsA (METDI3156); carbamoyl-phosphate synthase large subunit: carB (METDI1569); carbamoyl-phosphate synthase small subunit: carA (METDI0594); phosphoribosylformylglycinamidine synthase subunit PurQ / glutaminase: purQ (METDI0577).
- L-Glutamine => Carbamoyl phosphate. 2 ATP + L-Glutamine + HCO3- + H2O <=> 2 ADP + Orthophosphate + L-Glutamate + Carbamoyl phosphate (R00575, EC 6.3.5.5). Catalysed by carbamoyl-phosphate synthase large subunit: carB; carbamoyl-phosphate synthase small subunit: carA.
- L-Glutamine => D-Glucosamine 6-phosphate. L-Glutamine + D-Fructose 6-phosphate <=> L-Glutamate + D-Glucosamine 6-phosphate (R00768, EC 2.6.1.16). Catalysed by glutamine---fructose-6-phosphate transaminase (isomerizing): glmS (METDI5153), METDI5330.
- L-Glutamine => 5-Phosphoribosylamine. 5-Phosphoribosylamine + Diphosphate + L-Glutamate <=> L-Glutamine + 5-Phospho-alpha-D-ribose 1-diphosphate + H2O (R01072, EC 2.4.2.14). Catalysed by amidophosphoribosyltransferase: purF (METDI4924).
- (S)-1-Pyrroline-5-carboxylate <=> L-Glutamate. (S)-1-Pyrroline-5-carboxylate + NAD+ + 2 H2O <=> L-Glutamate + NADH + H+ (R00707, EC 1.2.1.88). Catalysed by RHH-type transcriptional regulator, proline utilization regulon repressor / proline dehydrogenase / delta 1-pyrroline-5-carboxylate dehydrogenase: putA (METDI0194).
- (S)-1-Pyrroline-5-carboxylate <=> L-Glutamate. (S)-1-Pyrroline-5-carboxylate + NADP+ + 2 H2O <=> L-Glutamate + NADPH + H+ (R00708, EC 1.2.1.88). Catalysed by RHH-type transcriptional regulator, proline utilization regulon repressor / proline dehydrogenase / delta 1-pyrroline-5-carboxylate dehydrogenase: putA.
- L-Alanine => Pyruvate. L-Alanine + Glyoxylate <=> Pyruvate + Glycine (R00369, EC 2.6.1.44). Catalysed by alanine-glyoxylate transaminase / serine-glyoxylate transaminase / serine-pyruvate transaminase: sga (METDI2478), sga (METDI5202).
- L-Aspartate <=> Oxaloacetate. L-Aspartate + 2-Oxoglutarate <=> Oxaloacetate + L-Glutamate (R00355, EC 2.6.1.1). Catalysed by aspartate aminotransferase: aatA (METDI2836).
- L-Aspartate => Oxaloacetate. L-Aspartate + H2O + Oxygen <=> Oxaloacetate + Ammonia + Hydrogen peroxide (R00357, EC 1.4.3.16). Catalysed by L-aspartate oxidase: METDI3402.
- L-Asparagine => L-Aspartate. L-Asparagine + H2O <=> L-Aspartate + Ammonia (R00485, EC 3.5.1.1). Catalysed by L-asparaginase: METDI1042, METDI5333.
- L-Aspartate => Fumarate. L-Aspartate <=> Fumarate + Ammonia (R00490, EC 4.3.1.1). Catalysed by aspartate ammonia-lyase: aspA (METDI4950).
- L-Aspartate <=> L-Asparagine. ATP + L-Aspartate + L-Glutamine + H2O <=> AMP + Diphosphate + L-Asparagine + L-Glutamate (R00578, EC 6.3.5.4). Catalysed by asparagine synthase (glutamine-hydrolysing): METDI5926.
- L-Aspartate => N6-(1,2-Dicarboxyethyl)-AMP. GTP + IMP + L-Aspartate <=> GDP + Orthophosphate + N6-(1,2-Dicarboxyethyl)-AMP (R01135, EC 6.3.4.4). Catalysed by adenylosuccinate synthase: purA (METDI1147).
- N6-(1,2-Dicarboxyethyl)-AMP => Fumarate. N6-(1,2-Dicarboxyethyl)-AMP <=> Fumarate + AMP (R01083, EC 4.3.2.2). Catalysed by adenylosuccinate lyase: purB (METDI1144).
- L-Aspartate => N-Carbamoyl-L-aspartate. Carbamoyl phosphate + L-Aspartate <=> Orthophosphate + N-Carbamoyl-L-aspartate (R01397, EC 2.1.3.2). Catalysed by aspartate carbamoyltransferase catalytic subunit: pyrB (METDI4104).
- L-Aspartate => N-(L-Arginino)succinate. ATP + L-Citrulline + L-Aspartate <=> AMP + Diphosphate + N-(L-Arginino)succinate (R01954, EC 6.3.4.5). Catalysed by argininosuccinate synthase: argG (METDI3075).
- N-(L-Arginino)succinate => Fumarate. N-(L-Arginino)succinate <=> Fumarate + L-Arginine (R01086, EC 4.3.2.1). Catalysed by argininosuccinate lyase: argH (METDI4080).

Name of this pathway: Alanine, aspartate and glutamate metabolism - Methylorubrum extorquens DM4
KEGG pathway mdi00250
Class: Metabolism > Amino acid metabolism
